Rnf223
Organism: Rattus norvegicus (translated from human by orthology)
Evidence: text mining, prediction, high-throughput screens or automatic expansion of pathway diagrams; not curated as such by hand
Identifier: A0A8I5Y6Y6

Text-mined or predicted regulation:
A0A8I5ZMQ8 regulates transcription of Rnf223 [PAZAR, DoRothEA confidence D; PMID 20219941]
Hnf4a regulates transcription of Rnf223 [PAZAR, DoRothEA confidence D; PMID 21646355]
Transcription factors without a cited paper, each regulates transcription of Rnf223: A6IHU9, Egr1, Esr1, Fos, Gata3, Tfap2c [PAZAR, DoRothEA confidence D]; Foxa1 [ARACNe-GTEx, PAZAR, DoRothEA confidence D]; Mbd3 [ReMap, DoRothEA confidence D]